Cysteine and methionine metabolism in Slackia isoflavoniconvertens (metagenomic species pangenome msp_0794)
Subsystem of Gut microbiome atlas model msp_0794, a genome-scale metabolic model of Slackia isoflavoniconvertens (metagenomic species pangenome msp_0794). It holds 20 reactions.
The model file names no subsystems; reactions are grouped by the subsystem or pathway that their identifiers have in BiGG, VMH, KEGG or MetaCyc, so a group may be only a fragment of its pathway.

- Acetyl-CoA + L-Serine => CoA + O-Acetyl-L-serine in the cytosol. serine O-acetyltransferase (EC 2.3.1.30), no gene assigned.
- H2S + O-Acetyl-L-serine => Acetate + H+ + L-Cysteine in the cytosol. O3-Acetyl-L-serine acetate-lyase (adding hydrogen sulfide) (EC 2.5.1.47, 2.5.1.65, 4.2.99.8), no gene assigned.
- H2O + L-Cysteine => NH3 + Pyruvate + H2S in the cytosol. L-Cysteine L-homocysteine-lyase (deaminating) (EC 4.1.99.1, 4.4.1.1, 4.4.1.8), no gene assigned.
- H2O + L-Cystine <=> NH3 + Pyruvate + Thiocysteine in the cytosol. L-Cystine Lysteine-lyase (deaminating) (EC 4.4.1.1, 4.4.1.8), no gene assigned.
- H2S + O-Acetyl-L-homoserine => Acetate + H+ + Homocysteine in the cytosol. O-Acetyl-L-homoserine acetate-lyase (adding methanethiol) (EC 2.5.1.49, 4.2.99.8, 4.2.99.10), no gene assigned.
- 5-Methyltetrahydrofolate + Homocysteine => L-Methionine + Tetrahydrofolate in the cytosol. 5-Methyltetrahydrofolate:L-homocysteine S-methyltransferase (EC 2.1.1.13, 2.1.1.14), no gene assigned.
- H2O + ATP + L-Methionine <=> Phosphate + PPi + S-Adenosyl-L-methionine in the cytosol. ATP:L-methione S-adenosyltransferase (EC 2.5.1.6), no gene assigned.
- S-Adenosyl-L-methionine + DNA cytosine => S-Adenosyl-homocysteine + H+ + DNA 5-methylcytosine in the cytosol. S-Adenosyl-L-methionine:DNA (cytosine-5-)-methyltransferase (EC 2.1.1.37), no gene assigned.
- H2O + S-Adenosyl-homocysteine <=> Adenine + S-Ribosylhomocysteine in the cytosol. S-Adenosyl-L-homocysteine homocysteinylribohydrolase (EC 3.2.2.9), no gene assigned.
- H2O + 5-Methylthioadenosine <=> Adenine + 5-Methylthio-D-ribose in the cytosol. Methylthioadenosine methylthioribohydrolase (EC 3.2.2.16, 3.2.2.9), no gene assigned.
- 5-Methyltetrahydropteroyltri-L-glutamate + Homocysteine => L-Methionine + Tetrahydropteroyltri-L-glutamate in the cytosol. 5-Methyltetrahydropteroyltri-L-glutamate:L-homocysteine (EC 2.1.1.14), no gene assigned.
- 2-Oxoglutarate + L-Cysteine <=> L-Glutamate + Mercaptopyruvate in the cytosol. L-Cysteine:2-oxoglutarate aminotransferase (EC 2.6.1.3, 2.6.1.1), no gene assigned.
- 2-Oxoglutarate + L-Cysteate <=> L-Glutamate + 3-Sulfopyruvate in the cytosol. L-Cysteate:2-oxoglutarate aminotransferase (EC 2.6.1.1), no gene assigned.
- L-Glutamate + 3-Sulfinopyruvate => 2-Oxoglutarate + 3-Sulfinoalanine in the cytosol. 3-Sulfino-L-alanine:2-oxoglutarate aminotransferase (EC 2.6.1.1), no gene assigned.
- NADH + H+ + 3-Sulfopyruvate => NAD + (S)-3-Sulfolactate in the cytosol. (R)-2-Hydroxyacid:NAD+ oxidoreductase (EC 1.1.1.272), no gene assigned.
- NADH + H+ + Mercaptopyruvate => NAD + 3-Mercaptolactate in the cytosol. 3-Mercaptolactate:NAD+ oxidoreductase (EC 1.1.1.27), no gene assigned.
- L-Serine <=> H2O + Dehydroalanine in the cytosol. L-Serine hydro-lyase (deaminating) (EC 4.3.1.17), no gene assigned.
- Acetyl-CoA + L-Homoserine => CoA + O-Acetyl-L-homoserine in the cytosol. Acetyl-CoA:L-homoserine O-acetyltransferase (EC 2.3.1.31), no gene assigned.
- H2S2O3 + O-Acetyl-L-homoserine + trdrd => Acetate + Sulfite + Homocysteine + trdox in the cytosol. O-Acetyl-L-homoserine acetate-lyase (adding methanethiol) (EC 2.5.1.49), no gene assigned.
- Succinyl-CoA + L-Homoserine => CoA + O-Succinyl-L-homoserine in the cytosol. Succinyl-CoA:L-homoserine O-succinyltransferase (EC 2.3.1.46), no gene assigned.